Pathway: Phosphonate and phosphinate metabolism - Astyanax mexicanus (Mexican tetra)
KEGG pathway amex00440
Organism: Astyanax mexicanus (Mexican tetra) (Eukaryotes > Animals > Fishes > Characiformes)
Genes are placed on KEGG's reference pathway by orthology. The organism may not use every step.
Class: Metabolism > Metabolism of other amino acids

[Reactions]
- 2-Aminoethylphosphonate => CMP-2-aminoethylphosphonate. CTP + 2-Aminoethylphosphonate <=> Diphosphate + CMP-2-aminoethylphosphonate (R04247, EC 2.7.7.14). Catalysed by ethanolamine-phosphate cytidylyltransferase: pcyt2 (103026757), 103030423.
- CMP-2-aminoethylphosphonate => Diacylglyceryl-2-aminoethylphosphonate. CMP-2-aminoethylphosphonate + 1,2-Diacyl-sn-glycerol <=> CMP + Diacylglyceryl-2-aminoethylphosphonate (R04920, EC 2.7.8.1). Catalysed by ethanolaminephosphotransferase: selenoi (103036949); choline/ethanolamine phosphotransferase: cept1b (103025726), cept1a (103046724).
- N-Trimethyl-2-aminoethylphosphonate => CMP-N-trimethyl-2-aminoethylphosphonate. CTP + N-Trimethyl-2-aminoethylphosphonate <=> Diphosphate + CMP-N-trimethyl-2-aminoethylphosphonate (R02590, EC 2.7.7.15). Catalysed by choline-phosphate cytidylyltransferase: pcyt1bb (103029238), pcyt1ab (103031553), pcyt1aa (103040438), pcyt1ba (103043836).
- CMP-N-trimethyl-2-aminoethylphosphonate => Diacylglyceryl-N-trimethyl-2-aminoethylphosphonate. CMP-N-trimethyl-2-aminoethylphosphonate + 1,2-Diacyl-sn-glycerol <=> CMP + Diacylglyceryl-N-trimethyl-2-aminoethylphosphonate (R04922, EC 2.7.8.2). Catalysed by diacylglycerol cholinephosphotransferase: chpt1 (103031285); choline/ethanolamine phosphotransferase: cept1b, cept1a.
